Glycogen biosynthesis in Janibacter alkaliphilus

Class: Glycan biosynthesis. Proteins placed by automatic annotation (unreviewed entries).

Member: glucose-1-phosphate adenylyltransferase (EC 2.7.7.27). Genes: glgC (BJY28_002638, A0A852X5J0)
  alpha-D-glucose 1-phosphate + ATP + H(+) = ADP-alpha-D-glucose + diphosphate [RHEA:12120]
Member: maltokinase (EC 2.7.1.175). Genes: BJY28_001927 (A0A852X4W0)
  D-maltose + ATP = alpha-maltose 1-phosphate + ADP + H(+) [RHEA:31915]
Other members. Genes: glgB (BJY28_001926, A0A852X4T0)
